Ubiquinone and other terpenoid-quinone biosynthesis - Stackebrandtia nassauensis
KEGG pathway sna00130
Organism: Stackebrandtia nassauensis (Prokaryotes > Bacteria > Actinomycetota > Stackebrandtia)
Derived from the reference map by orthology, which does not show that the pathway is active here.
Class: Metabolism > Metabolism of cofactors and vitamins

Ubiquinone (UQ), also called coenzyme Q, and plastoquinone (PQ) are electron carriers in oxidative phosphorylation and photosynthesis, respectively. The quinoid nucleus of ubiquinone is derived from the shikimate pathway; 4-hydroxybenzoate is directly formed from chorismate in bacteria, while it can be formed from either chorismate or tyrosine in yeast. The following biosynthesis of terpenoid moiety involves reactions of prenylation, decarboxylation, and three hydroxylations alternating with three methylations. The order of these reactions are somewhat different between bacteria and yeast. Phylloquinone (vitamin K1), menaquinone (vitamin K2), and tocopherol (vitamin E) are fat-soluble vitamins. Phylloquinone is a compound present in all photosynthetic plants serving as a cofactor for photosystem I-mediated electron transport. Menaquinone is an obligatory component of the electron-transfer pathway in bacteria.

Menaquinone biosynthesis, futalosine pathway (module M00930, complete in this genome)
1. Chorismate => 3-[(1-Carboxyvinyl)oxy]benzoate. Chorismate <=> 3-[(1-Carboxyvinyl)oxy]benzoate + H2O (R10666, EC 4.2.1.151). Catalysed by chorismate dehydratase: Snas_1227.
2. 3-[(1-Carboxyvinyl)oxy]benzoate => 6-Amino-6-deoxyfutalosine. S-Adenosyl-L-methionine + 3-[(1-Carboxyvinyl)oxy]benzoate + H2O <=> 6-Amino-6-deoxyfutalosine + L-Methionine + HCO3- (R10667, EC 2.5.1.120). Catalysed by aminodeoxyfutalosine synthase: Snas_0587.
3. 6-Amino-6-deoxyfutalosine => Futalosine. 6-Amino-6-deoxyfutalosine + H2O <=> Futalosine + Ammonia (R10695, EC 3.5.4.40). Catalysed by aminodeoxyfutalosine deaminase: Snas_4101.
4. Futalosine => Dehypoxanthine futalosine. Futalosine + H2O <=> Dehypoxanthine futalosine + Hypoxanthine (R08587, EC 3.2.2.26). Catalysed by futalosine hydrolase: Snas_5857.
5. Dehypoxanthine futalosine => Cyclic dehypoxanthine futalosine. Dehypoxanthine futalosine + S-Adenosyl-L-methionine <=> Cyclic dehypoxanthine futalosine + 5'-Deoxyadenosine + L-Methionine (R08588, EC 1.21.98.1). Catalysed by cyclic dehypoxanthinyl futalosine synthase: Snas_1258.
6. Cyclic dehypoxanthine futalosine => 1,4-Dihydroxy-6-naphthoate. Cyclic dehypoxanthine futalosine <=> 1,4-Dihydroxy-6-naphthoate + Glycerone (R08589, EC 4.1.99.29). Catalysed by 5,8-dihydroxy-2-naphthoate synthase: Snas_5858.

Ubiquinone biosynthesis, prokaryotes, chorismate (+ polyprenyl-PP) => ubiquinol (module M00117, partly present)
1. Chorismate <=> 4-Hydroxybenzoate. Reaction R01302. No gene is listed for this step.
2. 4-Hydroxybenzoate + all-trans-Polyprenyl diphosphate => 4-Hydroxy-3-polyprenylbenzoate. all-trans-Polyprenyl diphosphate + 4-Hydroxybenzoate <=> 4-Hydroxy-3-polyprenylbenzoate + Diphosphate (R05000, EC 2.5.1.39). Catalysed by 4-hydroxybenzoate polyprenyltransferase: Snas_0823.
3. 4-Hydroxy-3-polyprenylbenzoate => 2-Polyprenylphenol. 2-Polyprenylphenol + CO2 <=> 4-Hydroxy-3-polyprenylbenzoate (R04985, EC 4.1.1.98). Catalysed by 4-hydroxy-3-polyprenylbenzoate decarboxylase: Snas_0822; flavin prenyltransferase: Snas_0820.
4. 2-Polyprenylphenol => 2-Polyprenyl-6-hydroxyphenol. Reaction R08768. No gene is listed for this step.
5. 2-Polyprenyl-6-hydroxyphenol => 2-Polyprenyl-6-methoxyphenol. 2-Polyprenyl-6-hydroxyphenol + S-Adenosyl-L-methionine <=> 2-Polyprenyl-6-methoxyphenol + S-Adenosyl-L-homocysteine (R08769, EC 2.1.1.222). Catalysed by 2-polyprenyl-6-hydroxyphenyl methylase / 3-demethylubiquinone-9 3-methyltransferase: Snas_0147.
6. 2-Polyprenyl-6-methoxyphenol => 2-Methoxy-6-all-trans-polyprenyl-1,4-benzoquinol. Reaction R12658. No gene is listed for this step.
7. 2-Methoxy-6-all-trans-polyprenyl-1,4-benzoquinol => 5-Methoxy-2-methyl-3-(all-trans-polyprenyl)benzene-1,4-diol. S-Adenosyl-L-methionine + 2-Methoxy-6-all-trans-polyprenyl-1,4-benzoquinol <=> S-Adenosyl-L-homocysteine + 5-Methoxy-2-methyl-3-(all-trans-polyprenyl)benzene-1,4-diol (R09737, EC 2.1.1.201). Catalysed by demethylmenaquinone methyltransferase / 2-methoxy-6-polyprenyl-1,4-benzoquinol methylase: Snas_1272.
8. 5-Methoxy-2-methyl-3-(all-trans-polyprenyl)benzene-1,4-diol => 3-Demethylubiquinol. Reaction R12067. No gene is listed for this step.
9. 3-Demethylubiquinol => Ubiquinol. S-Adenosyl-L-methionine + 3-Demethylubiquinol <=> S-Adenosyl-L-homocysteine + Ubiquinol (R12657, EC 2.1.1.64). Catalysed by 2-polyprenyl-6-hydroxyphenyl methylase / 3-demethylubiquinone-9 3-methyltransferase: Snas_0147.

Further reactions
Chorismate <=> Isochorismate (R01717, EC 5.4.4.2). Catalysed by isochorismate synthase: Snas_4515.
(1R,6R)-6-Hydroxy-2-succinylcyclohexa-2,4-diene-1-carboxylate => 2-Succinylbenzoate. 2-Succinylbenzoate + H2O <=> (1R,6R)-6-Hydroxy-2-succinylcyclohexa-2,4-diene-1-carboxylate (R04031, EC 4.2.1.113). Catalysed by o-succinylbenzoate synthase: Snas_3832, Snas_6166.
Demethylmenaquinol => Menaquinol. Demethylmenaquinol + S-Adenosyl-L-methionine <=> Menaquinol + S-Adenosyl-L-homocysteine (R09736, EC 2.1.1.163). Catalysed by demethylmenaquinone methyltransferase / 2-methoxy-6-polyprenyl-1,4-benzoquinol methylase: Snas_1272.
Phylloquinone => Phylloquinol. Phylloquinone + NADH + H+ <=> Phylloquinol + NAD+ (R03816, EC 1.6.5.2). Catalysed by NAD(P)H dehydrogenase (quinone): Snas_4047, Snas_0422; NAD(P)H dehydrogenase (quinone): Snas_3920.
Menaquinone => Menaquinol. Menaquinone + H+ + NADH <=> Menaquinol + NAD+ (R02964, EC 1.6.5.2). Catalysed by NAD(P)H dehydrogenase (quinone): Snas_4047, Snas_0422; NAD(P)H dehydrogenase (quinone): Snas_3920.
3-(4-Hydroxyphenyl)pyruvate => Homogentisate. 3-(4-Hydroxyphenyl)pyruvate + Oxygen <=> Homogentisate + CO2 (R02521, EC 1.13.11.27). Catalysed by 4-hydroxyphenylpyruvate dioxygenase: Snas_0287.
2-Polyprenyl-6-methoxy-1,4-benzoquinone + S-Adenosyl-L-methionine <=> 2-Polyprenyl-3-methyl-6-methoxy-1,4-benzoquinone + S-Adenosyl-L-homocysteine (R08774). Catalysed by demethylmenaquinone methyltransferase / 2-methoxy-6-polyprenyl-1,4-benzoquinol methylase: Snas_1272.

Modules complete in this genome
Menaquinone biosynthesis, futalosine pathway (M00930)
